Pathway: Two-component system - Shewanella sediminis
KEGG pathway sse02020
Organism: Shewanella sediminis (Prokaryotes > Bacteria > other Gammaproteobacteria > Shewanella)
The steps and any description are KEGG's general ones. This genome's genes are matched to them by orthology.
Class: Environmental Information Processing > Signal transduction

Two-component signal transduction systems enable bacteria to sense, respond, and adapt to changes in their environment or in their intracellular state. Each two-component system consists of a sensor protein-histidine kinase (HK) and a response regulator (RR). In the prototypical two-component pathway, the sensor HK phosphorylates its own conserved His residue in response to a signal(s) in the environment. Subsequently, the phosphoryl group of HK is transferred onto a specific Asp residue on the RR. The activated RR can then effect changes in cellular physiology, often by regulating gene expression. Two-component pathways thus often enable cells to sense and respond to stimuli by inducing changes in transcription.

## Interactions and regulation (reference wiring, genes placed by orthology)
* Orthophosphate is linked to Ssed_3302 [phoR] (relation type not given).
* Ssed_3302 [phoR] activates Ssed_3303 [phoB] by phosphorylation.
* Ssed_3303 [phoB] induces expression of Ssed_1098 [ALP] group (Ssed_1098 [ALP], Ssed_1249 [ALP], Ssed_1250 [ALP], Ssed_3974 [ALP]).
* Nitrate/Nitrite is linked to Ssed_1952 [narX] and Ssed_0930 [narQ] (relation type not given).
* Ssed_1952 [narX] activates Ssed_0905 [narL]/Ssed_1951 [narL] by phosphorylation.
* Ssed_0905 [narL]/Ssed_1951 [narL] induces expression of Ssed_1954 [narG], Ssed_1955 [narH], Ssed_1956 [narJ] and Ssed_1957 [narI].
* Ssed_0930 [narQ] activates Ssed_0929 [narP] and Ssed_0905 [narL]/Ssed_1951 [narL] by phosphorylation.
* Magnesium cation is linked to Ssed_1790 [phoQ]/Ssed_3247 [phoQ] (relation type not given).
* Ssed_1790 [phoQ]/Ssed_3247 [phoQ] activates Ssed_1791 [phoP]/Ssed_3246 [phoP] by phosphorylation.
* Polymyxin B is linked to Ssed_1790 [phoQ]/Ssed_3247 [phoQ] (relation type not given).
* Potassium cation is linked to Ssed_0167 [envZ] (relation type not given).
* Ssed_0167 [envZ] activates Ssed_0168 [ompR] by phosphorylation.
* Ssed_4409 [rstB] activates Ssed_1032 [rstA]/Ssed_4408 [rstA] by phosphorylation.
* Ssed_0278 [cpxA] activates Ssed_0279 [cpxR]/Ssed_2316 [cpxR] by phosphorylation.
* D-Glucose is linked to Ssed_1441 [rcsF] (relation type not given).
* Ssed_1319 [csrA] induces expression of Ssed_1285 [barA].
* Ssed_1285 [barA] activates Ssed_2455 [uvrY] by phosphorylation.
* Ssed_2589 [baeS] activates Ssed_2590 [baeR] by phosphorylation.
* Trimethylamine N-oxide is linked to Ssed_3365 [torS] (relation type not given).
* Ssed_3365 [torS] activates Ssed_3367 [torR] by phosphorylation.
* Ssed_3367 [torR] induces expression of Ssed_3359 [torC], Ssed_3360 [torA] and Ssed_3361 [torD].
* Ssed_3163 [glnD]/Ssed_3746 [glnD] activates Ssed_1206 [glnB].
* Ssed_1206 [glnB] activates Ssed_0283 [glnL].
* Ssed_0283 [glnL] activates Ssed_0282 [glnG] by phosphorylation.
* Ssed_0282 [glnG] induces expression of Ssed_0292 [glnA]/Ssed_1060 [glnA]/Ssed_2532 [glnA].
* Nitrogen is linked to Ssed_0283 [glnL] (relation type not given).
* Ssed_3879 [atoC] induces expression of Ssed_1473 [ACAT]/Ssed_3533 [ACAT].
* Succinate/(S)-Malate/L-Aspartate is linked to Ssed_2911 [dctB] (relation type not given).
* Ssed_2911 [dctB] activates Ssed_2912 [dctD] by phosphorylation.
* Ssed_0726 [rpoN] induces expression of Ssed_0426 [pilA].
* The complex of Ssed_0186 [cheA]/Ssed_3046 [cheA] + Ssed_1987 [aer] group (Ssed_1987 [aer], Ssed_2690 [aer], Ssed_0184 [mcp], Ssed_0209 [mcp], Ssed_0529 [mcp], Ssed_0837 [mcp], Ssed_0961 [mcp], Ssed_1002 [mcp], Ssed_1007 [mcp], Ssed_1066 [mcp], Ssed_1664 [mcp], Ssed_1983 [mcp], Ssed_2412 [mcp], Ssed_2599 [mcp], Ssed_3114 [mcp], Ssed_3236 [mcp], Ssed_3477 [mcp], Ssed_3502 [mcp], Ssed_3532 [mcp], Ssed_3705 [mcp], Ssed_3759 [mcp], Ssed_3827 [mcp], Ssed_3856 [mcp], Ssed_4216 [mcp], Ssed_4404 [mcp], Ssed_4463 [mcp], Ssed_4500 [mcp]) + Ssed_0185 [cheW]/Ssed_3041 [cheW]/Ssed_3042 [cheW] activates Ssed_0187 [cheY] group (Ssed_0187 [cheY], Ssed_0601 [cheY], Ssed_0684 [cheY], Ssed_3048 [cheY], Ssed_3209 [cheY]), Ssed_0182 [cheB]/Ssed_1646 [cheB]/Ssed_3045 [cheB] and Ssed_0508 [cheV] group (Ssed_0508 [cheV], Ssed_2678 [cheV], Ssed_2899 [cheV], Ssed_3089 [cheV]) by phosphorylation.
* Ssed_0182 [cheB]/Ssed_1646 [cheB]/Ssed_3045 [cheB] inhibits Ssed_1987 [aer] group by demethylation.
* Ssed_0183 [cheR]/Ssed_1647 [cheR]/Ssed_3088 [cheR] activates Ssed_1987 [aer] group by methylation.
* Tetrathionate is linked to Ssed_2281 [ttrS]/Ssed_4066 [ttrS] (relation type not given).
* Ssed_2281 [ttrS]/Ssed_4066 [ttrS] activates Ssed_2282 [ttrR]/Ssed_4067 [ttrR] by phosphorylation.
* Ssed_2282 [ttrR]/Ssed_4067 [ttrR] induces expression of Ssed_3982 [ttrA]/Ssed_4208 [ttrA] and Ssed_3983 [ttrB].
* Ssed_3070 [flrA] induces expression of Ssed_3069 [flrB].
* Ssed_3069 [flrB] activates Ssed_0079 [flrC]/Ssed_3068 [flrC] by phosphorylation.
* Ssed_0726 [rpoN] induces expression of Ssed_3069 [flrB].
* Pyruvate activates Ssed_2882 [btsS].
* Ssed_2882 [btsS] activates Ssed_2883 [btsR] by phosphorylation.
* Ssed_4070 [regB] activates Ssed_4069 [regA] by phosphorylation.
* Ssed_4069 [regA] induces expression of Ssed_0801 [UQCRFS1], Ssed_0802 [CYTB], Ssed_0803 [CYC1], Ssed_2211 [ccoN], Ssed_2212 [ccoO], Ssed_2213 [ccoQ], Ssed_2214 [ccoP], Ssed_3118 [cydA], Ssed_3117 [cydB] and Ssed_3116 [cydX].
* Ssed_0071 [flgM]/Ssed_3091 [flgM] inhibits Ssed_0051 [fliA]/Ssed_3049 [fliA].

## Genes
* Ssed_3302: putative PAS/PAC sensor protein [K07636; EC 2.7.13.3]
* Ssed_3303: two component transcriptional regulator, winged helix family [K07657]
* Ssed_1098: putative alkaline phosphatase [K01077; EC 3.1.3.1]
* Ssed_1249: alkaline phosphatase [K01077; EC 3.1.3.1]
* Ssed_1250: Alkaline phosphatase [K01077; EC 3.1.3.1]
* Ssed_3974: alkaline phosphatase [K01077; EC 3.1.3.1]
* Ssed_0910: Alkaline phosphatase [K01113; EC 3.1.3.1]
* Ssed_0697: phosphate binding protein [K02040]
* Ssed_3301: phosphate binding protein [K02040]
* Ssed_1790: integral membrane sensor signal transduction histidine kinase [K07637; EC 2.7.13.3]
* Ssed_3247: sensor histidine kinase with ATPase domain [K07637; EC 2.7.13.3]
* Ssed_1791: two component transcriptional regulator, winged helix family [K07660]
* Ssed_3246: two component transcriptional regulator, winged helix family [K07660]
* Ssed_0167: integral membrane sensor signal transduction histidine kinase [K07638; EC 2.7.13.3]
* Ssed_0168: two component transcriptional regulator, winged helix family [K07659]
* Ssed_0278: integral membrane sensor signal transduction histidine kinase [K07640; EC 2.7.13.3]
* Ssed_0279: two component transcriptional regulator, winged helix family [K07662]
* Ssed_2316: response regulator receiver protein [K07662]
* Ssed_4409: integral membrane sensor signal transduction histidine kinase [K07639; EC 2.7.13.3]
* Ssed_1032: response regulator consisting of a CheY-like receiver domain and a winged-helix DNA-binding domain [K07661]
* Ssed_4408: two component transcriptional regulator, winged helix family [K07661]
* Ssed_2589: sensor histidine kinase [K07642; EC 2.7.13.3]
* Ssed_2590: two component transcriptional regulator, winged helix family [K07664]
* Ssed_0926: UDP-4-amino-4-deoxy-L-arabinose--oxoglutarateaminotransferase [K07806; EC 2.6.1.87]
* Ssed_0211: Membrane-fusion protein-like protein [K07798]
* Ssed_0210: heavy metal efflux pump, CzcA family [K07787]
* Ssed_1981: twin-arginine translocation pathway signal [K07147; EC 1.8.-.-]
* Ssed_1982: ferric reductase domain protein transmembrane component, N-terminal domain [K17247]
* Ssed_0057: flagellin domain protein [K02406]
* Ssed_2386: flagellin-like protein [K02406]
* Ssed_3075: flagellin [K02406]
* Ssed_3076: flagellin [K02406]
* Ssed_0051: RNA polymerase, sigma 28 subunit, FliA/WhiG family [K02405]
* Ssed_3049: Phosphatidylserine decarboxylase [K02405]
* Ssed_0050: MotA/TolQ/ExbB proton channel [K02556]
* Ssed_3326: MotA/TolQ/ExbB proton channel [K02556]
* Ssed_3365: multi-sensor hybrid histidine kinase [K07647; EC 2.7.13.3]
* Ssed_3367: two component transcriptional regulator, winged helix family [K07772]
* Ssed_3359: trimethylamine-N-oxide reductase C-type cytochrome TorC [K03532]
* Ssed_3360: trimethylamine-N-oxide reductase TorA [K07811; EC 1.7.2.3]
* Ssed_3361: cytoplasmic chaperone TorD family protein [K03533]
* Ssed_0815: two component transcriptional regulator, winged helix family [K07773]
* Ssed_0191: cytochrome oxidase assembly [K02259; EC 1.17.99.9]
* Ssed_0006: chromosomal replication initiator protein DnaA [K02313]
* Ssed_3518: Malate dehydrogenase (oxaloacetate-decarboxylating) [K00027; EC 1.1.1.38]
* Ssed_4461: ABC transporter-related protein [K09697; EC 7.2.2.4]
* Ssed_4462: ABC-2 type transporter [K09696]
* Ssed_2882: signal transduction histidine kinase, LytS [K27882; EC 2.7.13.3]
* Ssed_2883: response regulator receiver protein [K27883]
* Ssed_1952: two-component sensor NarX [K07673; EC 2.7.13.3]
* Ssed_0905: putative nitrate/nitrite DNA-binding response regulator [K07684]
* Ssed_1951: putative nitrate/nitrite response regulator; NarL [K07684]
* Ssed_0930: signal transduction histidine kinase, nitrate/nitrite-specific, NarQ [K07674; EC 2.7.13.3]
* Ssed_0929: two component transcriptional regulator, LuxR family [K07685]
* Ssed_1954: respiratory nitrate reductase alpha chain [K00370; EC 1.7.5.1, 1.7.99.-]
* Ssed_1955: respiratory nitrate reductase beta subuni [K00371; EC 1.7.5.1, 1.7.99.-]
* Ssed_1957: Nitrate reductase [K00374; EC 1.7.5.1, 1.7.99.-]
* Ssed_1956: nitrate reductase molybdenum cofactor assembly chaperone [K00373]
* Ssed_1441: lipoprotein, putative [K06080]
* Ssed_1285: Histidine kinase [K07678; EC 2.7.13.3]
* Ssed_2455: two component transcriptional regulator, LuxR family [K07689]
* Ssed_1319: carbon storage regulator, CsrA [K03563]
* Ssed_2498: beta-lactamase [K01467; EC 3.5.2.6]
* Ssed_2375: hypothetical protein [K02651]
* Ssed_2372: Flp pilus assembly protein CpaB-like protein [K02279]
* Ssed_2371: flp pilus assembly protein, secretin CpaC [K02280]
* Ssed_2367: Flp pilus assembly protein ATPase CpaE-like protein [K02282]
* Ssed_2366: putative pilus assembly protein [K02283; EC 7.4.2.8]
* Ssed_2365: conserved hypothetical Flp pilus assembly protein TadB [K12510]
* Ssed_2364: conserved hypothetical putative tight adherence TadC-related transmembrane protein [K12511]
* Ssed_3163: (Protein-PII) uridylyltransferase [K00990; EC 2.7.7.59]
* Ssed_3746: (Protein-PII) uridylyltransferase [K00990; EC 2.7.7.59]
* Ssed_1206: nitrogen regulatory protein P-II [K04751]
* Ssed_0283: signal transduction histidine kinase, nitrogen specific, NtrB [K07708; EC 2.7.13.3]
* Ssed_0282: nitrogen metabolism transcriptional regulator, NtrC, fis family [K07712]
* Ssed_0292: glutamine synthetase, type I [K01915; EC 6.3.1.2]
* Ssed_1060: Glutamate--putrescine ligase [K01915; EC 6.3.1.2]
* Ssed_2532: conserved hypothetical protein [K01915; EC 6.3.1.2]
* Ssed_0299: sigma-54 dependent transcriptional regulator, fis family [K07713]
* Ssed_2730: sigma-54 dependent transcriptional regulator, fis family [K07713]
* Ssed_3879: two component, sigma54 specific, transcriptional regulator, fis family protein [K07714]
* Ssed_1473: Acetyl-CoA C-acetyltransferase [K00626; EC 2.3.1.9]
* Ssed_3533: Acetyl-CoA C-acetyltransferase [K00626; EC 2.3.1.9]
* Ssed_2911: ATP-binding region, ATPase domain protein [K10125; EC 2.7.13.3]
* Ssed_2912: two component, sigma54 specific, transcriptional regulator, fis family [K10126]
* Ssed_0726: RNA polymerase, sigma 54 subunit, RpoN [K03092]
* Ssed_0426: methylation site containing protein [K02650]
* Ssed_1906: Ni/Fe-hydrogenase, b-type cytochrome subunit [K03620]
* Ssed_0183: Protein-glutamate O-methyltransferase [K00575; EC 2.1.1.80]
* Ssed_1647: Protein-glutamate O-methyltransferase [K00575; EC 2.1.1.80]
* Ssed_3088: Protein-glutamate O-methyltransferase [K00575; EC 2.1.1.80]
* Ssed_0184: methyl-accepting chemotaxis sensory transducer with PAS/Pac sensor [K03406]
* Ssed_0209: methyl-accepting chemotaxis sensory transducer [K03406]
* Ssed_0529: Methyl-accepting chemotaxis protein-like protein [K03406]
* Ssed_0837: methyl-accepting chemotaxis sensory transducer [K03406]
* Ssed_0961: methyl-accepting chemotaxis sensory transducer [K03406]
* Ssed_1002: Methyl-accepting chemotaxis protein-like protein [K03406]
* Ssed_1007: methyl-accepting chemotaxis sensory transducer [K03406]
* Ssed_1066: methyl-accepting chemotaxis sensory transducer [K03406]
* Ssed_1664: methyl-accepting chemotaxis sensory transducer [K03406]
* Ssed_1983: methyl-accepting chemotaxis sensory transducer [K03406]
* Ssed_2412: methyl-accepting chemotaxis sensory transducer [K03406]
* Ssed_2599: methyl-accepting chemotaxis sensory transducer [K03406]
* Ssed_3114: methyl-accepting chemotaxis sensory transducer [K03406]
* Ssed_3236: methyl-accepting chemotaxis protein [K03406]
* Ssed_3477: putative methyl-accepting chemotaxis protein [K03406]
* Ssed_3502: methyl-accepting chemotaxis sensory transducer [K03406]
* Ssed_3532: methyl-accepting chemotaxis sensory transducer [K03406]
* Ssed_3705: methyl-accepting chemotaxis sensory transducer [K03406]
* Ssed_3759: methyl-accepting chemotaxis sensory transducer [K03406]
* Ssed_3827: methyl-accepting chemotaxis transducer [K03406]
* Ssed_3856: methyl-accepting chemotaxis sensory transducer [K03406]
* Ssed_4216: methyl-accepting chemotaxis sensory transducer [K03406]
* Ssed_4404: methyl-accepting chemotaxis sensory transducer [K03406]
* Ssed_4463: methyl-accepting chemotaxis sensory transducer [K03406]
* Ssed_4500: conserved hypothetical methyl-accepting chemotaxis protein [K03406]
* Ssed_1987: methyl-accepting chemotaxis sensory transducer with PAS/Pac sensor [K03776]
* Ssed_2690: methyl-accepting chemotaxis sensory transducer with PAS/Pac sensor [K03776]
* Ssed_0185: CheW protein [K03408]
* Ssed_3041: CheW protein [K03408]
* Ssed_3042: CheW protein [K03408]
* Ssed_0186: CheA signal transduction histidine kinase [K03407; EC 2.7.13.3]
* Ssed_3046: CheA signal transduction histidine kinase [K03407; EC 2.7.13.3]
* Ssed_0187: response regulator receiver protein [K03413]
* Ssed_0601: response regulator receiver protein [K03413]
* Ssed_0684: chemotaxis protein CheY [K03413]
* Ssed_3048: response regulator receiver protein [K03413]
* Ssed_3209: putative chemotaxis protein CheY [K03413]
* Ssed_0182: Protein-glutamate methylesterase [K03412; EC 3.1.1.61, 3.5.1.44]
* Ssed_1646: Protein-glutamate methylesterase [K03412; EC 3.1.1.61, 3.5.1.44]
* Ssed_3045: Protein-glutamate methylesterase [K03412; EC 3.1.1.61, 3.5.1.44]
* Ssed_0508: putative CheW protein [K03415]
* Ssed_2678: response regulator receiver modulated CheW protein [K03415]
* Ssed_2899: response regulator receiver modulated CheW protein [K03415]
* Ssed_3089: response regulator receiver modulated CheW protein [K03415]
* Ssed_2908: TRAP dicarboxylate transporter, DctP subunit [K11688]
* Ssed_2909: tripartite ATP-independent periplasmic transporter, DctQ component [K11689]
* Ssed_2910: TRAP dicarboxylate transporter, DctM subunit [K11690]
* Ssed_2281: histidine kinase [K13040; EC 2.7.13.3]
* Ssed_4066: integral membrane sensor signal transduction histidine kinase [K13040; EC 2.7.13.3]
* Ssed_2282: two component transcriptional regulator, LuxR family [K13041]
* Ssed_4067: two component transcriptional regulator, LuxR family [K13041]
* Ssed_3982: molydopterin dinucleotide-binding region [K08357]
* Ssed_4208: molydopterin dinucleotide-binding region [K08357]
* Ssed_3983: 4Fe-4S ferredoxin, iron-sulfur binding domain protein [K08358]
* Ssed_3070: sigma54 specific transcriptional regulator, fis family [K10941]
* Ssed_3069: PAS/PAC sensor signal transduction histidine kinase [K10942; EC 2.7.13.3]
* Ssed_0079: sigma54 specific transcriptional regulator, fis family [K10943]
* Ssed_3068: two component, sigma54 specific, transcriptional regulator, fis family [K10943]
* Ssed_3873: transcriptional regulator, Crp/Fnr family [K10914]
* Ssed_1222: Glutaminase [K01425; EC 3.5.1.2]
* Ssed_4070: integral membrane sensor signal transduction histidine kinase [K15011; EC 2.7.13.3]
* Ssed_4069: two component transcriptional regulator, fis family [K15012]
* Ssed_0801: Ubiquinol--cytochrome-c reductase [K00411; EC 7.1.1.8]
* Ssed_0802: cytochrome b/b6, N-terminal domain [K00412]
* Ssed_0803: cytochrome c1 [K00413]
* Ssed_2211: cytochrome c oxidase, cbb3-type, subunit I [K00404; EC 7.1.1.9]
* Ssed_2212: cytochrome c oxidase, cbb3-type, subunit II [K00405]
* Ssed_2213: Cbb3-type cytochrome oxidase component [K00407]
* Ssed_2214: cytochrome c oxidase, cbb3-type, subunit III [K00406]
* Ssed_3118: cytochrome bd ubiquinol oxidase, subunit I [K00425; EC 7.1.1.7]
* Ssed_3117: Alkaline phosphatase [K00426; EC 7.1.1.7]
* Ssed_3116: cyd operon protein YbgT [K00424; EC 7.1.1.7]
* Ssed_0566: outer membrane efflux protein [K12340]
* Ssed_0774: type I secretion outer membrane protein, TolC family [K12340]
* Ssed_2946: polysaccharide export protein [K01991]
* Ssed_3032: polysaccharide export protein [K01991]
* Ssed_2966: UDP-N-acetylglucosamine 2-epimerase [K01791; EC 5.1.3.14]
* Ssed_0071: conserved hypothetical protein [K02398]
* Ssed_3091: anti-sigma-28 factor, FlgM [K02398]
